MapMan bin: Protein biosynthesis > ribosome biogenesis > large ribosomal subunit (LSU) > LSU processome > 60S ribosomal subunit cytoplasmic maturation > maturation factor (GDP1)
Species: Chenopodium quinoa
Database: MapMan bin assignment (MapMan store resource 546)
Identifier: 17.1.2.2.3.7
Parent bin: Protein biosynthesis > ribosome biogenesis > large ribosomal subunit (LSU) > LSU processome > 60S ribosomal subunit cytoplasmic maturation

Genes assigned to this bin (2):
- aur62010754-ra
- aur62019752-ra
